Organism: Canis lupus dingo. Proteins placed by automatic annotation (unreviewed entries).

Member: aminocarboxymuconate-semialdehyde decarboxylase (EC 4.1.1.45). Genes: ENSCAFG00020015725.1 (A0A8C0KS85)
  (2Z,4Z)-2-amino-3-carboxymuconate 6-semialdehyde + H(+) = 2-aminomuconate 6-semialdehyde + CO2 [RHEA:16557]

Pathway: quinolate metabolism (secondary metabolite metabolism) in Canis lupus dingo.
